EIF5A hypusination in Cuscuta australis

Class: Protein modification. Proteins placed by automatic annotation (unreviewed entries).

Member: deoxyhypusine monooxygenase (EC 1.14.99.29). Genes: DM860_011440 (A0A328DQC5)
  [eIF5A protein]-deoxyhypusine + AH2 + O2 = [eIF5A protein]-hypusine + A + H2O [RHEA:14101]
